PpGpp biosynthesis in Paraglaciecola polaris LMG 21857

Class: Purine metabolism. Proteins placed by automatic annotation (unreviewed entries).

Sub-pathway: ppGpp from GDP
Step 1 of 1: guanosine-3',5'-bis(diphosphate) 3'-diphosphatase (EC 3.1.7.2). Genes: spoT (GPLA_3184, K7AFI5)
  guanosine 3',5'-bis(diphosphate) + H2O = GDP + diphosphate + H(+) [RHEA:14253]

Sub-pathway: ppGpp from GTP
Step 2 of 2: guanosine-5'-triphosphate,3'-diphosphate diphosphatase (EC 3.6.1.40). Genes: gppA (GPLA_2050, K7AC78)
  guanosine 3'-diphosphate 5'-triphosphate + H2O = guanosine 3',5'-bis(diphosphate) + phosphate + H(+) [RHEA:13073]
